DTDP-L-rhamnose biosynthesis in Allobosea caraganae

Class: Carbohydrate biosynthesis. Proteins placed by automatic annotation (unreviewed entries).

Member: dTDP-4-dehydrorhamnose 3,5-epimerase (EC 5.1.3.13). Genes: rfbC (DWE98_11855, A0A370L6Q0)
  dTDP-4-dehydro-6-deoxy-alpha-D-glucose = dTDP-4-dehydro-beta-L-rhamnose [RHEA:16969]
Member: dTDP-4-dehydrorhamnose reductase (EC 1.1.1.133). Genes: rfbD (DWE98_11845, A0A370L6S4)
  dTDP-beta-L-rhamnose + NADP(+) = dTDP-4-dehydro-beta-L-rhamnose + NADPH + H(+) [RHEA:21796]
